A KEGG organism pathway
Organism: Shewanella spartinae (Prokaryotes > Bacteria > other Gammaproteobacteria > Shewanella)
The steps and any description are KEGG's general ones. This genome's genes are matched to them by orthology.

[Reactions]
- L-Asparagine => L-Aspartate. L-Asparagine + H2O <=> L-Aspartate + Ammonia (R00485, EC 3.5.1.1). Catalysed by L-asparaginase: ansA (K0I31_10020); L-asparaginase / beta-aspartyl-peptidase: K0I31_11370.
- 3-Cyano-L-alanine => gamma-Glutamyl-beta-cyanoalanine. 3-Cyano-L-alanine + L-Glutamate <=> gamma-Glutamyl-beta-cyanoalanine + H2O (R03970, EC 2.3.2.2). Catalysed by gamma-glutamyltranspeptidase / glutathione hydrolase: ggt (K0I31_11300).
- 3-Aminopropiononitrile => gamma-Glutamyl-beta-aminopropiononitrile. 3-Aminopropiononitrile + L-Glutamate <=> gamma-Glutamyl-beta-aminopropiononitrile + H2O (R03971, EC 2.3.2.2). Catalysed by gamma-glutamyltranspeptidase / glutathione hydrolase: ggt.
- Glycine <=> L-Serine. 5,10-Methylenetetrahydrofolate + Glycine + H2O <=> Tetrahydrofolate + L-Serine (R00945, EC 2.1.2.1). Catalysed by glycine hydroxymethyltransferase: K0I31_05995.

Name of this pathway: Cyanoamino acid metabolism - Shewanella spartinae
KEGG pathway sspa00460
Class: Metabolism > Metabolism of other amino acids
